Organism: Pseudidiomarina marina. Proteins placed by automatic annotation (unreviewed entries).

Member: enoyl-[acyl-carrier-protein] reductase (NADH) (EC 1.3.1.9); trans-2-enoyl-CoA reductase (NAD(+)) (EC 1.3.1.44). Genes: fabV (CWI76_05125, A0A432YL54)
  a 2,3-saturated acyl-[ACP] + NAD(+) = a (2E)-enoyl-[ACP] + NADH + H(+) [RHEA:10240]
  a 2,3-saturated acyl-CoA + NAD(+) = a (2E)-enoyl-CoA + NADH + H(+) [RHEA:18177]
Member: beta-ketoacyl-[acyl-carrier-protein] synthase III (EC 2.3.1.180). Genes: fabH (CWI76_03010, A0A432YJW7), fabH (CWI76_04215, A0A432YKP5)
  malonyl-[ACP] + acetyl-CoA + H(+) = 3-oxobutanoyl-[ACP] + CO2 + CoA [RHEA:12080]
Member: 3-hydroxyacyl-[acyl-carrier-protein] dehydratase (EC 4.2.1.59); trans-2-decenoyl-[acyl-carrier-protein] isomerase (EC 5.3.3.14). Genes: fabA (CWI76_02740, A0A432YJN5)
  a (3R)-hydroxyacyl-[ACP] = a (2E)-enoyl-[ACP] + H2O [RHEA:13097]
  (3R)-hydroxydecanoyl-[ACP] = (2E)-decenoyl-[ACP] + H2O [RHEA:41860]
  (2E)-decenoyl-[ACP] = (3Z)-decenoyl-[ACP] [RHEA:23568]
Member: 3-oxoacyl-[acyl-carrier-protein] reductase (EC 1.1.1.100). Genes: fabG (CWI76_03000, A0A432YJY6)
  a (3R)-hydroxyacyl-[ACP] + NADP(+) = a 3-oxoacyl-[ACP] + NADPH + H(+) [RHEA:17397]
Member: beta-ketoacyl-[acyl-carrier-protein] synthase I (EC 2.3.1.41). Genes: CWI76_04940 (A0A432YKU9)
  a fatty acyl-[ACP] + malonyl-[ACP] + H(+) = a 3-oxoacyl-[ACP] + holo-[ACP] + CO2 [RHEA:22836]
  (3Z)-decenoyl-[ACP] + malonyl-[ACP] + H(+) = 3-oxo-(5Z)-dodecenoyl-[ACP] + holo-[ACP] + CO2 [RHEA:54940]
Other members. Genes: CWI76_10040 (A0A432YEJ0), acpP (CWI76_02995, A0A432YJU4)

Pathway: fatty acid biosynthesis (lipid metabolism) in Pseudidiomarina marina.
